A KEGG organism pathway
Organism: Thauera aminoaromatica (Prokaryotes > Bacteria > Betaproteobacteria > Thauera)
Derived from the reference map by orthology, which does not show that the pathway is active here.

Genes
  Tmz1t_1372: heat shock protein Hsp90 [K04079]
  Tmz1t_R0009: tRNA-Met [K14230]
  Tmz1t_R0013: tRNA-Met [K14230]
  Tmz1t_R0052: tRNA-Met [K14230]
  Tmz1t_3043: chaperone protein DnaK [K04043]
  Tmz1t_1411: chaperonin GroEL [K04077; EC 5.6.1.7]
  Tmz1t_1420: chaperonin GroEL [K04077; EC 5.6.1.7]

The pathway described above: Integrated stress response (ISR) signaling pathway - Thauera aminoaromatica
KEGG pathway tmz04156
Class: Cellular Processes > Cell growth and death
